Protein lipoylation via endogenous pathway in Sarcoptes scabiei

Class: Protein modification. Proteins placed by automatic annotation (unreviewed entries).

Sub-pathway: protein N(6)-(lipoyl)lysine from octanoyl-[acyl-carrier-protein]
Step 1 of 2: lipoyl(octanoyl) transferase (EC 2.3.1.181). Genes: SSS_8987 (A0A132AC05)
  octanoyl-[ACP] + L-lysyl-[protein] = N(6)-octanoyl-L-lysyl-[protein] + holo-[ACP] + H(+) [RHEA:17665]
Step 2 of 2: lipoyl synthase (EC 2.8.1.8). Genes: SSS_7781 (A0A834VHF9)
  [[Fe-S] cluster scaffold protein carrying a second [4Fe-4S](2+) cluster] + N(6)-octanoyl-L-lysyl-[protein] + 2 oxidized [2Fe-2S]-[ferredoxin] + 2 S-adenosyl-L-methionine + 4 H(+) = [[Fe-S] cluster scaffold protein] + N(6)-[(R)-dihydrolipoyl]-L-lysyl-[protein] + 4 Fe(3+) + 2 hydrogen sulfide + 2 5'-deoxyadenosine + 2 L-methionine + 2 reduced [2Fe-2S]-[ferredoxin] [RHEA:16585]
